Pathway: Protein export - Algicella marina
KEGG pathway amaq03060
Organism: Algicella marina (Prokaryotes > Bacteria > Alphaproteobacteria > Algicella)
Derived from the reference map by orthology, which does not show that the pathway is active here.
Class: Genetic Information Processing > Folding, sorting and degradation

Genes
- secY (GO499_00800): preprotein translocase subunit SecY [K03076]
- secE (GO499_11545): preprotein translocase subunit SecE [K03073]
- secG (GO499_07630): preprotein translocase subunit SecG [K03075]
- secD (GO499_05900): protein translocase subunit SecD [K03072]
- secF (GO499_05905): protein translocase subunit SecF [K03074]
- yajC (GO499_05895): preprotein translocase subunit YajC [K03210]
- yidC (GO499_11915): membrane protein insertase YidC [K03217]
- secA (GO499_17905): preprotein translocase subunit SecA [K03070; EC 7.4.2.8]
- secB (GO499_16135): protein-export chaperone SecB [K03071]
- GO499_11445: signal recognition particle protein [K03106; EC 3.6.5.4]
- ffs (GO499_01385): signal recognition particle sRNA small type [K01983]
- ftsY (GO499_08945): signal recognition particle-docking protein FtsY [K03110]
- GO499_05280: Sec-independent protein translocase TatA [K03116]
- tatB (GO499_05285): twin-arginine translocase subunit TatB [K03117]
- tatC (GO499_05295): twin-arginine translocase subunit TatC [K03118]
- lepB (GO499_18785): signal peptidase I [K03100; EC 3.4.21.89]
- GO499_12625: signal peptidase II [K03101; EC 3.4.23.36]
